One subsystem of EMBL GEMs Salinispora tropica CNB 440, a genome-scale metabolic model of Salinispora tropica CNB 440: 4 reactions.
The model file names no subsystems; reactions are grouped by the subsystem or pathway that their identifiers have in BiGG, VMH, KEGG or MetaCyc, so a group may be only a fragment of its pathway.

- Undecaprenyl phosphate + UDPgalactose => UMP + Undecaprenyl-diphosphate-galactose in the cytosol. Galactosyltransferase LPS O antigen biosynthesis, no gene assigned.
- DTDP-L-rhamnose + Undecaprenyl-diphosphate-galactose => DTDP + H+ + Undecaprenyl-diphosphate-galactose-rhamnose in the cytosol. Rhamnosyl transferase LPS O antigen biosynthesis, no gene assigned.
- GDP-D-mannose + Undecaprenyl-diphosphate-galactose-rhamnose => GDP + H+ + Undecaprenyl-diphosphate-galactose-rhamnose-mannose in the cytosol. Mannosyl transferase LPS O antigen biosynthesis, no gene assigned.
- Undecaprenyl-diphosphate-galactose-rhamnose-mannose + CDP-abequose => CDP + H+ + Undecaprenyl diphosphate galactose-rhamnose-mannose-abequose in the cytosol. Abequosyl transferase LPS O antigen biosynthesis, no gene assigned.

Subsystem: Lipopolysaccharide Biosynthesis / Recycling